D-gluconate degradation in Nyctibius bracteatus

Class: Carbohydrate acid metabolism. Proteins placed by automatic annotation (unreviewed entries).

Member: gluconokinase (EC 2.7.1.12). Genes: Idnk (NYCBRA_R11755, A0A7K8TAK1)
  D-gluconate + ATP = 6-phospho-D-gluconate + ADP + H(+) [RHEA:19433]
